RNA processing > messenger ribonucleoparticle (mRNP) export > TREX/THO mRNP trafficking complex > regulatory mRNA export factor (ZC11A)
Asparagus officinalis, MapMan bin assignment (PLAZA 5.0)

Identifier: 16.10.1.6
Parent bin: RNA processing > messenger ribonucleoparticle (mRNP) export > TREX/THO mRNP trafficking complex

Genes assigned to this bin (4):
- evm.TU.AsparagusV1_01.1070.V1.1
- evm.TU.AsparagusV1_06.895.V1.1
- evm.TU.AsparagusV1_Unassigned.724.V1.1
- evm.TU.AsparagusV1_04.456.V1.1
